Id2
Organism: Mus musculus (translated from human by orthology)
Identifier: P41136
Protein name: DNA-binding protein inhibitor ID-2

Regulation collected from pathway and interaction resources:
- Tcf3 activates Id2 [ACSN, Cui2007, HINT, HPRD, IntAct, Lit-BM-17, NetPath, SPIKE, Wang; PMID 11708773, 11955436, 11967263, 12051714, 15181457, 15252039, 16940750, 17615296, 19751508, 22270359, 7542250, 8666229, 10915743, 19321746, 33961781, 35440621, 9242638, 11591653, 22354994, 26735018, 1922066]
- Tcf4 activates Id2 [ACSN, HINT, HPRD, IntAct, Lit-BM-17, SPIKE, Wang; PMID 11708773, 11955436, 11967263, 12051714, 15181457, 15252039, 16940750, 17615296, 19751508, 22270359, 7542250, 8666229, 16549780, 33961781, 8576241, 9242638, 9584154, 11591653, 25609649, 16189514, 8999959]
- Arnt (Aryl hydrocarbon receptor nuclear translocator) activates Id2 [ACSN, Wang; PMID 10403805, 11566883, 11708773, 12080085, 12829734, 13130303, 15181457, 15252039, 15451019, 16887934, 17615296, 1823643, 7539918, 8943284, 9159130, 9278421, 9746763]
- Hif1a (Hypoxia-inducible factor 1-alpha) activates Id2 [ACSN, Wang; PMID 10403805, 11566883, 11708773, 12080085, 12829734, 13130303, 15181457, 15252039, 15451019, 16887934, 17615296, 1823643, 7539918, 8943284, 9159130, 9278421, 9746763]
- Ctnnb1 (Catenin beta-1) activates Id2 [ACSN, Wang; PMID 11708773, 11955436, 11967263, 12051714, 15181457, 15252039, 16940750, 17615296, 19751508, 22270359, 7542250, 8666229]
- Cdk2 (Cyclin-dependent kinase 2) inhibits Id2 [CancerCellMap, HINT, HPRD, HPRD-phos, PhosphoPoint, PhosphoSite, REACH, SIGNOR, Sparser, iPTMnet, phosphoELM; PMID 9029153, 9372912, 14733935, 28122577]
- Dyrk1b (Dual specificity tyrosine-phosphorylation-regulated kinase 1B) inhibits Id2 [PhosphoSite, REACH, SIGNOR, Sparser, iPTMnet; PMID 26735018, 26756672, 32640193]
- Asb4 (Ankyrin repeat and SOCS box protein 4) inhibits Id2 [SIGNOR; PMID 24586788]
- Tcf7l2 activates Id2 [NetPath, Wang; PMID 11756408]
- Tp53 (Cellular tumor antigen p53) activates Id2 [SPIKE; PMID 16557594]
- Zbtb16 activates Id2 [SPIKE; PMID 19723763]
- Signalling regulators without a cited paper, each activates Id2: Akt1, Grk2, Pim1, Prkaca, Smad1, Smad4, Smad5, Smad9 [Wang]; Dab2 [Cui2007, Wang]
- Signalling regulators without a cited paper, each inhibits Id2: Hdac3, Max, Myc [Wang]
- Myc (Myc proto-oncogene protein) induces transcription of Id2 [DoRothEA-A, ExTRI, HTRI, HTRIdb, NTNU.Curated, RegNetwork, TRED, TRRUST, DoRothEA confidence A; PMID 12447693, 12545167, 12695333, 12824180, 18437010, 18483244]
- Tp53 (Cellular tumor antigen p53) induces transcription of Id2 [ExTRI, NTNU.Curated, TRRUST, DoRothEA confidence D; PMID 16557594, 18701504, 21608079]
- Ctnnb1 (Catenin beta-1) induces transcription of Id2 [NTNU.Curated, TFactS; PMID 11572874, 12095419]
- Gata4 (Transcription factor GATA-4) induces transcription of Id2 [ExTRI, GEREDB, GOA, NTNU.Curated; PMID 17559079, 21330551]
- Hif1a (Hypoxia-inducible factor 1-alpha) induces transcription of Id2 [ExTRI, FANTOM4, PAZAR, RegNetwork, TFactS, TFe, TRED, DoRothEA confidence A; PMID 11955624, 15252039]
- Ar (Androgen receptor) regulates transcription of Id2 [HTRIdb; PMID 20610535]
- Arnt (Aryl hydrocarbon receptor nuclear translocator) regulates transcription of Id2 [PAZAR; PMID 15252039]
- Egr1 (Early growth response protein 1) induces transcription of Id2 [ExTRI, NTNU.Curated, PAZAR, Pavlidis2021, ReMap, DoRothEA confidence B; PMID 17631285]
- Fli1 (Friend leukemia integration 1 transcription factor) induces transcription of Id2 [FANTOM4, RegNetwork, TRED, TRRUST, DoRothEA confidence A; PMID 12447693]
- Foxo1 (Forkhead box protein O1) induces transcription of Id2 [TFactS; PMID 16100571]
- Foxo3 (Forkhead box protein O3) induces transcription of Id2 [TFactS; PMID 16100571]
- Foxp3 (Forkhead box protein P3) regulates transcription of Id2 [HTRIdb; PMID 20554955]
- Hoxa10 (Homeobox protein Hox-A10) induces transcription of Id2 [GEREDB, TRRUST, DoRothEA confidence D; PMID 20565746]
- Hoxa9 (Homeobox protein Hox-A9) induces transcription of Id2 [GEREDB, TRRUST, DoRothEA confidence D; PMID 20565746]
- Mycn (N-myc proto-oncogene protein) induces transcription of Id2 [ReMap, TRRUST, DoRothEA confidence B; PMID 12670915]
- Pou2af1 (POU domain class 2-associating factor 1) induces transcription of Id2 [TRRUST, DoRothEA confidence D; PMID 24801987]
- Pou5f1 (POU domain, class 5, transcription factor 1) represses transcription of Id2 [JASPAR, NTNU.Curated, SIGNOR, TRRUST, DoRothEA confidence A; PMID 17068183]
- Rfx1 (MHC class II regulatory factor RFX1) induces transcription of Id2 [ExTRI, NTNU.Curated; PMID 17630394]
- Smad1 (SMAD family member 1) induces transcription of Id2 [KEGG, RegNetwork, TFactS, TRED, DoRothEA confidence A; PMID 20674548]
- Smad4 (SMAD family member 4) induces transcription of Id2 [ExTRI, GOA, KEGG, NTNU.Curated, ReMap, DoRothEA confidence B; PMID 21330551]
- Smad5 (SMAD family member 5) induces transcription of Id2 [TFactS; PMID 20674548]
- Smad9 (SMAD family member 9) induces transcription of Id2 [ARACNe-GTEx, KEGG, TFactS, DoRothEA confidence D; PMID 20674548]
- Tp63 (Tumor protein 63) represses transcription of Id2 [ExTRI, TRRUST, DoRothEA confidence D; PMID 21478550]
- Zbtb16 induces transcription of Id2 [TRRUST, DoRothEA confidence D; PMID 19723763]
- Zbtb18 represses transcription of Id2 [NTNU.Curated; PMID 22234186]
- Phosphorylation at Ser5 by Cdk2 [HPRD, KEA, REACH, SIGNOR, Sparser, phosphoELM; PMID 9029153, 14733935, 28122577]
- Phosphorylation at Thr27 by Dyrk1b [PhosphoSite, REACH, SIGNOR, Sparser; PMID 26735018, 32640193]; Dyrk1a [PhosphoSite, REACH, RLIMS-P, Sparser; PMID 26735018]
- Binding partners, no direction known: Ascl4 [HINT, HuRI, IntAct; PMID 33961781, 32296183]; Atf3 [Cui2007, Wang]; Elk1 [CancerCellMap, HPRD, NetPath, SPIKE, Wang; PMID 10022839, 11756408]; Elk3 [CancerCellMap, Cui2007, HPRD, NetPath, SPIKE, Wang; PMID 10022839]; Elk4 [CancerCellMap, Cui2007, HPRD, NetPath, SPIKE, Wang; PMID 10022839, 11134340]; Grb10 [Cui2007, Wang]; Hes1 [Cui2007, HPRD, NetPath, SPIKE, Wang; PMID 11756408]; Id2 [HINT, HPRD, NetPath; PMID 10891368, 16549780, 23119064, 10022839, 10585876, 11034201, 11134340, 11756408, 11940648, 1922066, 9242638]; Id3 [Cui2007, Wang]; Lrif1 [HPRD, SPIKE; PMID 16169070]; Msc [CancerCellMap, HPRD, SPIKE; PMID 11560778, 16189514]; Myf5 [Cui2007, HPRD, NetPath, SPIKE, Wang; PMID 9242638]; Myf6 [Cui2007, HPRD, NetPath, SPIKE, Wang; PMID 9242638]; Myog [Cui2007, HPRD, NetPath, Wang; PMID 9242638]; Nedd9 [HPRD, Lit-BM-17; PMID 10502414]; Pax2 [Cui2007, HPRD, NetPath, SPIKE, Wang; PMID 11134340]; Pax5 [Cui2007, HPRD, NetPath, SPIKE, Wang; PMID 11134340]; Pax8 [Cui2007, HPRD, NetPath, SPIKE, Wang; PMID 11134340]; Pdlim5 [DIP, IntAct; PMID 16549780]; Pkd2 [IntAct, TRIP; PMID 16311606]; Rb1 [CancerCellMap, HINT, HPRD, NetPath, SPIKE, Wang; PMID 11034201, 7926730]; Rbl1 [HPRD, NetPath, SPIKE, Wang; PMID 11034201]; Rbl2 [BioGRID, HPRD, NetPath, SPIKE, Wang; PMID 16776654, 11034201]; Srebf1 [NetPath, SPIKE, Wang; PMID 10585876]; Unc119 [HPRD, SPIKE; PMID 16169070]; Wnt1 [Cui2007, Wang]